One subsystem of Path2Models BMID000000140484, a genome-scale metabolic model of Trichinella spiralis: 82 reactions and 79 genes.
The model assigns no subsystems; reactions are grouped by the KEGG pathway of their KEGG reaction, so a group may be only a fragment of its pathway. Arrows are two-way because the pipeline did not curate directions.

1. ATP:pyruvate 2-O-phosphotransferase, EC 2.7.1.40
   pyruvate + ATP <-> H(+) + ADP + phosphoenolpyruvate  (intracellular)
   Genes: Tsp_08030 or Tsp_04458

2. GTP:pyruvate 2-O-phosphotransferase, EC 2.7.1.40
   H(+) + pyruvate + GTP <-> H(+) + GDP(2-) + phosphoenolpyruvate  (intracellular)
   Genes: Tsp_08030 or Tsp_04458

3. 2'-Deoxyguanosine 5'-diphosphate:oxidized-thioredoxin 2'-oxidoreductase, EC 1.17.4.1
   thioredoxin + GDP(2-) <-> thioredoxin disulfide + H2O + dGDP  (intracellular)
   Genes: Tsp_04092 or Tsp_11458

4. ATP:dGDP phosphotransferase, EC 2.7.4.6
   H(+) + ATP + dGDP <-> dGTP(3-) + ADP  (intracellular)
   Genes: Tsp_04458 or Tsp_08030

5. Deoxyguanosine 5'-triphosphate:DNA deoxynucleotidyltransferase (DNA-directed), EC 2.7.7.7
   diphosphate(3-) + DNA <-> dGTP(3-) + DNA  (intracellular)
   Genes: Tsp_02376 or Tsp_04784 or Tsp_06599 or Tsp_07270 or Tsp_07893 or Tsp_09421 or Tsp_09484 or Tsp_09727 or Tsp_01282 or Tsp_05486

6. 2'-Deoxyguanosine 5'-triphosphate diphosphohydrolase, EC 3.5.4.25, 3.6.1.-, 3.6.1.19, 3.6.1.23, 3.6.1.55, 3.6.1.56
   H2O + dGTP(3-) <-> H(+) + diphosphate(3-) + dGMP(2-)  (intracellular)
   Genes: Tsp_12015

7. 2'-Deoxyguanosine 5'-monophosphate phosphohydrolase, EC 3.1.3.2, 3.1.3.31, 3.1.3.5, 3.1.3.6, 3.6.1.11
   H2O + dGMP(2-) <-> 2'-deoxyguanosine + phosphate  (intracellular)
   Genes: Tsp_06020 or Tsp_06021 or Tsp_11510 or Tsp_12066

8. Deoxyguanosine:orthophosphate ribosyltransferase, EC 2.4.2.1, 2.4.2.4
   guanine + 2-deoxy-alpha-D-ribose 1-phosphate(2-) <-> 2'-deoxyguanosine + phosphate  (intracellular)
   Genes: Tsp_06011 or Tsp_08926 or Tsp_12591

9. ATP:deoxyguanosine 5'-phosphotransferase, EC 2.7.1.113, 2.7.1.74
   H(+) + dGMP(2-) + ADP <-> ATP + 2'-deoxyguanosine  (intracellular)
   Genes: Tsp_06020 or Tsp_06021 or Tsp_11510 or Tsp_12066

10. ATP diphosphate-lyase (cyclizing; 3',5'-cyclic-AMP-forming), EC 4.6.1.1
   ATP <-> diphosphate(3-) + 3',5'-cyclic AMP(1-)  (intracellular)
   Genes: Tsp_06467 or Tsp_06476

11. adenosine 3',5'-phosphate 5'-nucleotidohydrolase, EC 3.1.4.17, 3.1.4.53
   H2O + 3',5'-cyclic AMP(1-) <-> H(+) + AMP  (intracellular)
   Genes: Tsp_02857 or Tsp_04426 or Tsp_06624 or Tsp_11778

12. ATP:polynucleotide adenylyltransferase, EC 2.7.7.19, 2.7.7.48, 2.7.7.6
   ATP + A 3'-phosphopolynucleotide <-> diphosphate(3-) + A 3'-phosphopolynucleotide  (intracellular)
   Genes: Tsp_00326 or Tsp_00416 or Tsp_01007a or Tsp_01995 or Tsp_02387 or Tsp_03557 or Tsp_04542 or Tsp_05375 or Tsp_05950 or Tsp_06110 or Tsp_06400 or Tsp_06988 or Tsp_07652 or Tsp_08925 or Tsp_09153 or Tsp_09661 or Tsp_09788 or Tsp_10965 or Tsp_11076 or Tsp_11644

13. polyribonucleotide:phosphate adenylyltransferase, EC 2.7.7.8
   A 3'-phosphopolynucleotide + phosphate <-> A 3'-phosphopolynucleotide + ADP  (intracellular)
   Genes: Tsp_04029

14. polyribonucleotide:phosphate guanylyltransferase, EC 2.7.7.8
   A 3'-phosphopolynucleotide + phosphate <-> GDP(2-) + A 3'-phosphopolynucleotide  (intracellular)
   Genes: Tsp_04029

15. GTP:RNA guanylyltransferase (DNA-directed), EC 2.7.7.48, 2.7.7.6
   A 3'-phosphopolynucleotide + GTP <-> diphosphate(3-) + A 3'-phosphopolynucleotide  (intracellular)
   Genes: Tsp_00326 or Tsp_00416 or Tsp_01007a or Tsp_01995 or Tsp_02387 or Tsp_03557 or Tsp_04542 or Tsp_05375 or Tsp_05950 or Tsp_06110 or Tsp_06400 or Tsp_06988 or Tsp_07652 or Tsp_08925 or Tsp_09153 or Tsp_09661 or Tsp_09788 or Tsp_10965 or Tsp_11076 or Tsp_11644

16. Deoxyadenosine 5'-triphosphate:DNA deoxynucleotidyltransferase (DNA-directed), EC 2.7.7.7
   diphosphate(3-) + DNA <-> dATP + DNA  (intracellular)
   Genes: Tsp_02376 or Tsp_04784 or Tsp_06599 or Tsp_07270 or Tsp_07893 or Tsp_09421 or Tsp_09484 or Tsp_09727 or Tsp_01282 or Tsp_05486

17. ATP:dADP phosphotransferase, EC 2.7.4.6
   ATP + dADP <-> dATP + ADP  (intracellular)
   Genes: Tsp_04458 or Tsp_08030

18. dATP:pyruvate 2-O-phosphotransferase, EC 2.7.1.40
   pyruvate + dATP <-> H(+) + dADP + phosphoenolpyruvate  (intracellular)
   Genes: Tsp_08030 or Tsp_04458

19. 2'-Deoxyadenosine 5'-diphosphate:oxidized-thioredoxin 2'-oxidoreductase, EC 1.17.4.1
   thioredoxin + ADP <-> thioredoxin disulfide + H2O + dADP  (intracellular)
   Genes: Tsp_04092 or Tsp_11458

20. ATP:dAMP phosphotransferase, EC 2.7.4.11, 2.7.4.3
   dADP + ADP <-> ATP + dAMP  (intracellular)
   Genes: Tsp_09231

21. 2'-Deoxyadenosine 5'-monophosphate phosphohydrolase, EC 3.1.3.5
   H2O + dAMP <-> 2'-deoxyadenosine + phosphate  (intracellular)
   Genes: Tsp_06020 or Tsp_06021 or Tsp_11510 or Tsp_12066

22. Deoxyadenosine aminohydrolase, EC 3.5.4.17, 3.5.4.4
   H(+) + H2O + 2'-deoxyadenosine <-> NH4(+) + 2'-deoxyinosine  (intracellular)
   Genes: Tsp_03287

23. Deoxyinosine:orthophosphate ribosyltransferase, EC 2.4.2.1, 2.4.2.4
   hypoxanthine + 2-deoxy-alpha-D-ribose 1-phosphate(2-) <-> phosphate + 2'-deoxyinosine  (intracellular)
   Genes: Tsp_06011 or Tsp_08926 or Tsp_12591

24. AMP aminohydrolase, EC 3.5.4.17, 3.5.4.6
   H(+) + AMP + H2O <-> IMP(2-) + NH4(+)  (intracellular)
   Genes: Tsp_14721

25. IMP:L-aspartate ligase (GDP-forming), EC 6.3.4.4
   H(+) + IMP(2-) + L-aspartate(1-) + GTP <-> 2 H(+) + GDP(2-) + N(6)-(1,2-dicarboxylatoethyl)-AMP(4-) + phosphate  (intracellular)
   Genes: Tsp_02901

26. N6-(1,2-dicarboxyethyl)AMP AMP-lyase (fumarate-forming), EC 4.3.2.2
   AMP + fumarate(2-) <-> N(6)-(1,2-dicarboxylatoethyl)-AMP(4-)  (intracellular)
   Genes: Tsp_06112

27. GDP phosphohydrolase, EC 3.6.1.42, 3.6.1.5, 3.6.1.6
   H2O + GDP(2-) <-> H(+) + GMP(3-) + phosphate  (intracellular)
   Genes: Tsp_07798 or Tsp_09215 or Tsp_09582

28. Xanthosine-5'-phosphate:ammonia ligase (AMP-forming), EC 6.3.4.1, 6.3.5.2
   2 H(+) + diphosphate(3-) + GMP(3-) + AMP <-> NH4(+) + 5'-xanthylate(2-) + ATP  (intracellular)
   Genes: Tsp_03976a or Tsp_12660

29. Adenosine aminohydrolase, EC 3.5.4.4
   H(+) + H2O + adenosine <-> NH4(+) + inosine  (intracellular)
   Genes: Tsp_03287

30. Inosine 5'-monophosphate phosphohydrolase, EC 3.1.3.1, 3.1.3.31, 3.1.3.5
   inosine + phosphate <-> IMP(2-) + H2O  (intracellular)
   Genes: Tsp_06020 or Tsp_06021 or Tsp_11510 or Tsp_12066

31. IDP phosphohydrolase, EC 3.1.3.2, 3.1.3.31, 3.6.1.15, 3.6.1.42, 3.6.1.5, 3.6.1.6, 3.6.1.9, 3.6.4.9
   H2O + IDP <-> H(+) + IMP(2-) + phosphate  (intracellular)
   Genes: Tsp_07798 or Tsp_09215 or Tsp_09582

32. IMP:NAD+ oxidoreductase, EC 1.1.1.205
   H(+) + NADH(2-) + 5'-xanthylate(2-) <-> IMP(2-) + H2O + NAD(+)  (intracellular)
   Genes: Tsp_04194

33. IMP:diphosphate phospho-D-ribosyltransferase, EC 2.4.2.8
   hypoxanthine + 5-phosphoribosyl diphosphate <-> diphosphate(3-) + IMP(2-)  (intracellular)
   Genes: Tsp_08633

34. Inosine 5'-triphosphate pyrophosphohydrolase, EC 3.6.1.-, 3.6.1.19, 3.6.1.8
   H2O + ITP(3-) <-> H(+) + diphosphate(3-) + IMP(2-)  (intracellular)
   Genes: Tsp_12015

35. 5'-Inosinate phosphoribohydrolase, EC 3.2.2.12
   hypoxanthine + D-ribose 5-phosphate <-> IMP(2-) + H2O  (intracellular)
   Genes: Tsp_08633

36. Xanthosine-5'-phosphate:L-glutamine amido-ligase (AMP-forming), EC 6.3.4.1, 6.3.5.2
   H2O + 5'-xanthylate(2-) + ATP + L-glutamine zwitterion <-> 2 H(+) + diphosphate(3-) + GMP(3-) + AMP + L-glutamate  (intracellular)
   Genes: Tsp_03976a or Tsp_12660

37. 5'-Phosphoribosylformylglycinamide:L-glutamine amido-ligase (ADP-forming), EC 6.3.5.3
   H2O + ATP + L-glutamine zwitterion + N(2)-formyl-N(1)-(5-phospho-D-ribosyl)glycinamide(2-) <-> H(+) + 2-(Formamido)-N1-(5-prime-phosphoribosyl)acetamidine + ADP + L-glutamate + phosphate  (intracellular)
   Genes: Tsp_11856

38. 2-(Formamido)-N1-(5-phosphoribosyl)acetamidine cyclo-ligase (ADP-forming), EC 6.3.3.1
   H(+) + ATP + 2-(Formamido)-N1-(5-prime-phosphoribosyl)acetamidine <-> H(+) + 5-amino-1-(5-phosphonato-D-ribosyl)imidazol-3-ium + ADP + phosphate  (intracellular)
   Genes: Tsp_11763a or Tsp_12954a

39. 1-(5-phospho-D-ribosyl)-5-amino-4-imidazolecarboxylate carboxy-lyase, EC 4.1.1.21
   2 H(+) + 5-amino-1-(5-phosphonato-D-ribosyl)imidazole-4-carboxylate <-> CO(2) + 5-amino-1-(5-phosphonato-D-ribosyl)imidazol-3-ium  (intracellular)
   Genes: Tsp_02239

40. Guanosine 5'-monophosphate phosphohydrolase, EC 3.1.3.1, 3.1.3.2, 3.1.3.25, 3.1.3.31, 3.1.3.5, 3.1.3.6, 3.6.1.11
   guanosine + phosphate <-> GMP(3-) + H2O  (intracellular)
   Genes: Tsp_06020 or Tsp_06021 or Tsp_11510 or Tsp_12066

41. GMP:diphosphate 5-phospho-alpha-D-ribosyltransferase, EC 2.4.2.22, 2.4.2.7, 2.4.2.8
   guanine + 5-phosphoribosyl diphosphate <-> diphosphate(3-) + GMP(3-)  (intracellular)
   Genes: Tsp_08633

42. Guanosine 3',5'-cyclic phosphate 5'-nucleotidohydrolase, EC 3.1.4.17, 3.1.4.35
   H2O + 3',5'-cyclic GMP(1-) <-> H(+) + GMP(3-)  (intracellular)
   Genes: Tsp_02857 or Tsp_04426 or Tsp_06624 or Tsp_09518 or Tsp_11778

43. GTP diphosphohydrolase (diphosphate-forming), EC 3.5.4.25, 3.6.1.19, 3.6.1.55, 3.6.1.8, 3.6.1.9
   H2O + GTP <-> H(+) + diphosphate(3-) + GMP(3-)  (intracellular)
   Genes: Tsp_12015

44. P1,P4-bis(5'-guanosyl)-tetraphosphate guanylylhydrolase, EC 3.6.1.17
   2 H(+) + GMP(3-) + GTP <-> P(1),P(4)-bis(5'-guanosyl) tetraphosphate(4-) + H2O  (intracellular)
   Genes: Tsp_08826

45. XMP:pyrophosphate phosphoribosyltransferase, EC 2.4.2.22, 2.4.2.8
   9H-xanthine + 5-phosphoribosyl diphosphate <-> diphosphate(3-) + 5'-xanthylate(2-)  (intracellular)
   Genes: Tsp_08633

46. GTP diphosphate-lyase (cyclizing; 3',5'-cyclic-GMP-forming), EC 4.6.1.1, 4.6.1.2
   diphosphate(3-) + 3',5'-cyclic GMP(1-) <-> GTP  (intracellular)
   Genes: Tsp_10381 or Tsp_06467 or Tsp_06476

47. ATP:sulfate adenylyltransferase, EC 2.7.7.4
   H(+) + ATP + sulfate <-> diphosphate(3-) + adenosine 5'-phosphosulfate  (intracellular)
   Genes: Tsp_09188

48. ATP:adenylylsulfate 3'-phosphotransferase, EC 2.7.1.25
   H(+) + 3'-phosphoadenosine-5'-phosphosulfate + ADP <-> adenosine 5'-phosphosulfate + ATP  (intracellular)
   Genes: Tsp_09188 or Tsp_05502 or Tsp_08849

49. XTP pyrophosphohydrolase, EC 3.6.1.-, 3.6.1.19
   H(+) + diphosphate(3-) + 5'-xanthylate(2-) <-> XTP(3-) + H2O  (intracellular)
   Genes: Tsp_12015

50. P1,P4-Bis(5'-nucleosyl)-tetraphosphate nucleotidohydrolase, EC 3.6.1.17
   H2O + XppppX <-> H(+) + XTP(3-) + 5'-xanthylate(2-)  (intracellular)
   Genes: Tsp_08826

51. Xanthosine 5'-phosphate phosphohydrolase, EC 3.1.3.5
   H2O + 5'-xanthylate(2-) <-> xanthosine + phosphate  (intracellular)
   Genes: Tsp_06020 or Tsp_06021 or Tsp_11510 or Tsp_12066

52. Xanthosine:orthophosphate ribosyltransferase, EC 2.4.2.-, 2.4.2.1
   9H-xanthine + alpha-D-ribose 1-phosphate(2-) <-> xanthosine + phosphate  (intracellular)
   Genes: Tsp_06011 or Tsp_08926 or Tsp_12591

53. 2'-Deoxyinosine-5'-triphosphate pyrophosphohydrolase, EC 3.6.1.-, 3.6.1.19
   dITP + H2O <-> H(+) + diphosphate(3-) + dIMP  (intracellular)
   Genes: Tsp_12015

54. inosine:phosphate alpha-D-ribosyltransferase, EC 2.4.2.1, 2.4.2.15, 2.4.2.44
   hypoxanthine + alpha-D-ribose 1-phosphate(2-) <-> inosine + phosphate  (intracellular)
   Genes: Tsp_06011 or Tsp_08926 or Tsp_12591

55. GTP phosphohydrolase, EC 3.6.1.15, 3.6.1.3, 3.6.1.5, 3.6.5.-, 3.6.5.1, 3.6.5.2, 3.6.5.3, 3.6.5.4, 3.6.5.5, 3.6.5.6, 3.6.5.n1
   H(+) + H2O + GTP <-> H(+) + GDP(2-) + phosphate  (intracellular)
   Genes: Tsp_07798

56. ATP:GDP phosphotransferase, EC 2.7.4.6, 2.7.4.8
   H(+) + GTP + ADP <-> ATP + GDP(2-)  (intracellular)
   Genes: Tsp_04458 or Tsp_08030

57. Deoxyadenosine:orthophosphate ribosyltransferase, EC 2.4.2.1, 2.4.2.4
   adenine + 2-deoxy-alpha-D-ribose 1-phosphate(2-) <-> 2'-deoxyadenosine + phosphate  (intracellular)
   Genes: Tsp_06011 or Tsp_08926 or Tsp_12591

58. ATP:deoxyadenosine 5'-phosphotransferase, EC 2.7.1.74, 2.7.1.76
   H(+) + dAMP + ADP <-> ATP + 2'-deoxyadenosine  (intracellular)
   Genes: Tsp_06020 or Tsp_06021 or Tsp_11510 or Tsp_12066

59. dGTP:pyruvate 2-O-phosphotransferase, EC 2.7.1.40
   pyruvate + dGTP(3-) <-> H(+) + dGDP + phosphoenolpyruvate  (intracellular)
   Genes: Tsp_08030 or Tsp_04458

60. ATP:D-ribose-5-phosphate diphosphotransferase, EC 2.7.6.1
   H(+) + AMP + 5-phosphoribosyl diphosphate <-> ATP + D-ribose 5-phosphate  (intracellular)
   Genes: Tsp_00732

61. D-Ribose 1,5-phosphomutase, EC 5.4.2.2, 5.4.2.7
   alpha-D-ribose 1-phosphate(2-) <-> D-ribose 5-phosphate  (intracellular)
   Genes: Tsp_09490

62. ADP-ribose ribophosphohydrolase, EC 3.6.1.-, 3.6.1.13, 3.6.1.21, 3.6.1.53
   H2O + ADP-D-ribose <-> 2 H(+) + AMP + D-ribose 5-phosphate  (intracellular)
   Genes: Tsp_02249

63. 1-(5'-Phosphoribosyl)-5-amino-4-(N-succinocarboxamide)-imidazole AMP-lyase, EC 4.3.2.2
   (2S)-2-[5-amino-1-(5-O-phosphonato-beta-D-ribosyl)imidazole-4-carboxamido]succinate <-> 5-amino-1-(5-phospho-D-ribosyl)imidazole-4-carboxamide(2-) + fumarate(2-)  (intracellular)
   Genes: Tsp_06112

64. 10-Formyltetrahydrofolate:5'-phosphoribosyl-5-amino-4-imidazolecarboxamide formyltransferase, EC 2.1.2.3
   10-formyltetrahydrofolate(2-) + 5-amino-1-(5-phospho-D-ribosyl)imidazole-4-carboxamide(2-) <-> 5-formamido-1-(5-phospho-D-ribosyl)imidazole-4-carboxamide(2-) + (6S)-5,6,7,8-tetrahydrofolate  (intracellular)
   Genes: Tsp_00651 or Tsp_11763a or Tsp_12954a

65. 10-Formyltetrahydrofolate:5'-phosphoribosylglycinamide formyltransferase, EC 2.1.2.2
   H(+) + N(2)-formyl-N(1)-(5-phospho-D-ribosyl)glycinamide(2-) + (6S)-5,6,7,8-tetrahydrofolate <-> 10-formyltetrahydrofolate(2-) + N(1)-(5-phospho-D-ribosyl)glycinamide(1-)  (intracellular)
   Genes: Tsp_11763a or Tsp_12954a or Tsp_00651

66. 5-Phospho-D-ribosylamine:glycine ligase (ADP-forming), EC 6.3.4.13
   H(+) + N(1)-(5-phospho-D-ribosyl)glycinamide(1-) + ADP + phosphate <-> glycine + ATP + 5-phosphonato-D-ribosylaminium(1-)  (intracellular)
   Genes: Tsp_11763a or Tsp_12954a

67. 1-(5-Phosphoribosyl)-5-amino-4-carboxyimidazole:L-aspartate ligase (ADP-forming), EC 6.3.2.6
   H(+) + (2S)-2-[5-amino-1-(5-O-phosphonato-beta-D-ribosyl)imidazole-4-carboxamido]succinate + ADP + phosphate <-> ATP + L-aspartate(1-) + 5-amino-1-(5-phosphonato-D-ribosyl)imidazole-4-carboxylate  (intracellular)
   Genes: Tsp_02239

68. ATP phosphohydrolase, EC 3.6.3.6
   H2O + ATP <-> H(+) + ADP + phosphate  (intracellular)
   Genes: Tsp_07798

69. ATP:ADP phosphatransferase, EC 2.4.2.12, 2.7.4.6, 3.6.4.10
   ATP + ADP <-> ATP + ADP  (intracellular)
   Genes: Tsp_04458 or Tsp_08030

70. ADP phosphohydrolase, EC 3.1.3.1, 3.1.3.10, 3.1.3.2, 3.1.3.26, 3.1.3.31, 3.1.3.49, 3.1.3.8, 3.1.4.1, 3.1.4.16, 3.1.4.37, 3.6.1.1, 3.6.1.15, 3.6.1.18, 3.6.1.22, 3.6.1.42, 3.6.1.5, 3.6.1.53, 3.6.1.6, 3.6.1.9, 3.6.3.32, 3.6.4.2, 3.6.4.9
   H2O + ADP <-> H(+) + AMP + phosphate  (intracellular)
   Genes: Tsp_07798

71. ATP:AMP phosphotransferase, EC 2.7.4.3
   AMP + ATP <-> 2 ADP  (intracellular)
   Genes: Tsp_09231

72. ATP:adenosine 5'-phosphotransferase, EC 2.7.1.20, 2.7.1.74
   H(+) + AMP + ADP <-> adenosine + ATP  (intracellular)
   Genes: Tsp_02893 or Tsp_06020 or Tsp_06021 or Tsp_11510 or Tsp_12066

73. Adenosine 5'-monophosphate phosphohydrolase, EC 3.1.3.1, 3.1.3.2, 3.1.3.31, 3.1.3.5, 3.1.3.6, 3.6.1.11, 3.6.1.5, 3.6.1.9
   adenosine + phosphate <-> AMP + H2O  (intracellular)
   Genes: Tsp_06020 or Tsp_06021 or Tsp_11510 or Tsp_12066 or Tsp_02893

74. Adenosine:phosphate alpha-D-ribosyltransferase, EC 2.4.2.1, 2.4.2.28
   adenosine + phosphate <-> adenine + alpha-D-ribose 1-phosphate(2-)  (intracellular)
   Genes: Tsp_06011 or Tsp_08926 or Tsp_12591

75. Adenosine ribohydrolase, EC 3.2.2.1, 3.2.2.7, 3.2.2.8
   H2O + adenosine <-> adenine + beta-D-ribose  (intracellular)
   Genes: Tsp_06011 or Tsp_08926 or Tsp_12591

76. guanosine:phosphate alpha-D-ribosyltransferase, EC 2.4.2.1, 2.4.2.15
   guanine + alpha-D-ribose 1-phosphate(2-) <-> guanosine + phosphate  (intracellular)
   Genes: Tsp_06011 or Tsp_08926 or Tsp_12591

77. 3'-phosphoadenylyl-sulfate sulfohydrolase, EC 2.8.2.-, 3.6.1.9, 3.6.2.2
   H2O + 3'-phosphoadenosine-5'-phosphosulfate <-> 2 H(+) + adenosine 3',5'-bisphosphate + sulfate  (intracellular)
   Genes: Tsp_08123

78. P1,P4-bis(5'-adenosyl)-tetraphosphate adenylohydrolase, EC 3.6.1.17, 3.6.1.61
   2 H(+) + AMP + ATP <-> P(1),P(4)-bis(5'-adenosyl) tetraphosphate(4-) + H2O  (intracellular)
   Genes: Tsp_08826

79. ATP:dIDP phosphotransferase, EC 2.7.4.6
   dIDP + ATP <-> dITP + ADP  (intracellular)
   Genes: Tsp_04458

80. P1,P3-bis(5'-adenosyl)-triphosphate adenylohydrolase, EC 3.6.1.29
   H2O + P(1),P(3)-bis(5'-adenosyl) triphosphate(4-) <-> 2 H(+) + AMP + ADP  (intracellular)
   Genes: Tsp_10950 or Tsp_14826

81. ATP:IDP phosphotransferase, EC 2.7.4.6
   H(+) + ATP + IDP <-> ITP(3-) + ADP  (intracellular)
   Genes: Tsp_04458

82. ITP phosphohydrolase, EC 3.1.3.2, 3.6.1.15, 3.6.1.28, 3.6.1.3, 3.6.1.5, 3.6.1.6, 3.6.1.9, 3.6.4.1, 3.6.4.13, 3.6.4.2, 3.6.4.8, 3.6.4.9, 3.6.5.3, 3.6.5.6
   H2O + ITP(3-) <-> H(+) + phosphate + IDP  (intracellular)
   Genes: Tsp_07798

Genes: Tsp_08030, Tsp_04458, Tsp_00732, Tsp_09490, Tsp_04092, Tsp_11458, Tsp_11763a, Tsp_12954a, Tsp_00651, Tsp_06112, Tsp_02239, Tsp_04029, Tsp_02857, Tsp_04426, Tsp_06624, Tsp_11778, Tsp_06467, Tsp_06476, Tsp_00326, Tsp_00416, Tsp_01007a, Tsp_01995, Tsp_02387, Tsp_03557, Tsp_04542, Tsp_05375, Tsp_05950, Tsp_06110, Tsp_06400, Tsp_06988, Tsp_07652, Tsp_08925, Tsp_09153, Tsp_09661, Tsp_09788, Tsp_10965, Tsp_11076, Tsp_11644, Tsp_02376, Tsp_04784, Tsp_06599, Tsp_07270, Tsp_07893, Tsp_09421, Tsp_09484, Tsp_09727, Tsp_01282, Tsp_05486, Tsp_07798, Tsp_09231, Tsp_02901, Tsp_14721, Tsp_06020, Tsp_06021, Tsp_11510, Tsp_12066, Tsp_02893, Tsp_03287, Tsp_06011, Tsp_08926, Tsp_12591, Tsp_09215, Tsp_09582, Tsp_04194, Tsp_03976a, Tsp_12660, Tsp_08633, Tsp_10381, Tsp_09518, Tsp_09188, Tsp_05502, Tsp_08849, Tsp_08123, Tsp_11856, Tsp_12015, Tsp_08826, Tsp_02249, Tsp_10950, Tsp_14826

Subsystem: Purine metabolism